Organism: Paraburkholderia franconis. Proteins placed by automatic annotation (unreviewed entries).

Sub-pathway: D-ribose 5-phosphate from D-ribulose 5-phosphate (non-oxidative stage)
Step 1 of 1: ribose-5-phosphate isomerase (EC 5.3.1.6). Genes: rpiA (GCT13_23865, A0A7X1NDB1)
  aldehydo-D-ribose 5-phosphate = D-ribulose 5-phosphate [RHEA:14657]

Sub-pathway: D-glyceraldehyde 3-phosphate and beta-D-fructose 6-phosphate from D-ribose 5-phosphate and D-xylulose 5-phosphate (non-oxidative stage)
Step 2 of 3: transaldolase (EC 2.2.1.2). Genes: tal (GCT13_11795, A0A7X1TFN8)
  D-sedoheptulose 7-phosphate + D-glyceraldehyde 3-phosphate = D-erythrose 4-phosphate + beta-D-fructose 6-phosphate [RHEA:17053]

Sub-pathway: D-ribulose 5-phosphate from D-glucose 6-phosphate (oxidative stage)
Step 1 of 3: glucose-6-phosphate dehydrogenase (NADP(+)) (EC 1.1.1.49); glucose-6-phosphate dehydrogenase [NAD(P)(+)] (EC 1.1.1.363). Genes: zwf (GCT13_01905, A0A7X1N5F8), zwf (GCT13_34970, A0A7X1NHA3), zwf (GCT13_42780, A0A7X1NJV2), zwf (GCT13_26565, A0A7X1TIC9), zwf (GCT13_34525, A0A7X1TJT4)
  D-glucose 6-phosphate + NADP(+) = 6-phospho-D-glucono-1,5-lactone + NADPH + H(+) [RHEA:15841]
Step 2 of 3: 6-phosphogluconolactonase (EC 3.1.1.31). Genes: pgl (GCT13_42785, A0A7X1NJV6)
  6-phospho-D-glucono-1,5-lactone + H2O = 6-phospho-D-gluconate + H(+) [RHEA:12556]
Step 3 of 3: phosphogluconate dehydrogenase (NADP(+)-dependent, decarboxylating) (EC 1.1.1.44). Genes: gndA (GCT13_30110, A0A7X1TIT6)
  6-phospho-D-gluconate + NADP(+) = D-ribulose 5-phosphate + CO2 + NADPH [RHEA:10116]

Not placed at a step:
Other members. Genes: gnd (GCT13_15760, A0A7X1TGF4)

Pathway: pentose phosphate pathway (carbohydrate degradation) in Paraburkholderia franconis.
